AGORA2 Paeniclostridium sordellii SSCC18392: Plant polysaccharide degradation
Organism: Paeniclostridium sordellii SSCC18392
3 reactions and 1 gene.
Reactions are grouped by the subsystem they have in other AGORA2 strains.

- H2O + Melibiose => D-Galactose + D-glucose in the cytoplasm. a-galactosidase (melibiose) (EC 3.2.1.22), encoded by Paeniclostridium_sordellii_SSCC18392__.RAST.CDS.1689.
- H2O + Stachyose <=> D-Galactose + Raffinose in the cytoplasm. a-galactosidase (stachyose) (EC 3.2.1.22), encoded by Paeniclostridium_sordellii_SSCC18392__.RAST.CDS.1689.
- H2O + Raffinose => D-Galactose + Sucrose in the cytoplasm. Raffinose galactohydrolase (EC 3.2.1.22), encoded by Paeniclostridium_sordellii_SSCC18392__.RAST.CDS.1689.